A KEGG organism pathway
Organism: Bemisia tabaci (sweet potato whitefly) (Eukaryotes > Animals > Insects > other Insecta)
Genes are placed on KEGG's reference pathway by orthology. The organism may not use every step.

## Reaction sequence 1
1. Acetyl-CoA <=> Acetoacetyl-CoA. 2 Acetyl-CoA <=> CoA + Acetoacetyl-CoA (R00238, EC 2.3.1.9). Catalysed by acetyl-CoA C-acetyltransferase: 109030380, Acat1 (109031321), 109035957.
2. Acetoacetyl-CoA + Acetyl-CoA => (S)-3-Hydroxy-3-methylglutaryl-CoA. (S)-3-Hydroxy-3-methylglutaryl-CoA + CoA <=> Acetyl-CoA + H2O + Acetoacetyl-CoA (R01978, EC 2.3.3.10). Catalysed by hydroxymethylglutaryl-CoA synthase: 109038748.
3. (S)-3-Hydroxy-3-methylglutaryl-CoA => (R)-Mevalonate. (R)-Mevalonate + CoA + 2 NADP+ <=> (S)-3-Hydroxy-3-methylglutaryl-CoA + 2 NADPH + 2 H+ (R02082, EC 1.1.1.34). Catalysed by hydroxymethylglutaryl-CoA reductase (NADPH): 109033237, 109043605.
4. (R)-Mevalonate => (R)-5-Phosphomevalonate. ATP + (R)-Mevalonate <=> ADP + (R)-5-Phosphomevalonate (R02245, EC 2.7.1.36). Catalysed by mevalonate kinase: Mvk (109039078).
5. (R)-5-Phosphomevalonate => (R)-5-Diphosphomevalonate. ATP + (R)-5-Phosphomevalonate <=> ADP + (R)-5-Diphosphomevalonate (R03245, EC 2.7.4.2). Catalysed by phosphomevalonate kinase: Pmvk (109041163).
6. (R)-5-Diphosphomevalonate => Isopentenyl diphosphate. ATP + (R)-5-Diphosphomevalonate <=> ADP + Orthophosphate + Isopentenyl diphosphate + CO2 (R01121, EC 4.1.1.33). Catalysed by diphosphomevalonate decarboxylase: Mvd (109031168).
7. Isopentenyl diphosphate <=> Dimethylallyl diphosphate (R01123, EC 5.3.3.2). Catalysed by isopentenyl-diphosphate Delta-isomerase: Idi (109031483).

## Reaction sequence 2
1. Dimethylallyl diphosphate + Isopentenyl diphosphate => Geranyl diphosphate. Dimethylallyl diphosphate + Isopentenyl diphosphate <=> Diphosphate + Geranyl diphosphate (R01658, EC 2.5.1.1). Catalysed by farnesyl diphosphate synthase: 109037955, Fpps (109038495); geranylgeranyl diphosphate synthase, type III: qm (109034594).
2. Geranyl diphosphate + Isopentenyl diphosphate => trans,trans-Farnesyl diphosphate. Geranyl diphosphate + Isopentenyl diphosphate <=> Diphosphate + trans,trans-Farnesyl diphosphate (R02003, EC 2.5.1.10). Catalysed by farnesyl diphosphate synthase: 109037955, Fpps; geranylgeranyl diphosphate synthase, type III: qm.
3. trans,trans-Farnesyl diphosphate + Isopentenyl diphosphate => Geranylgeranyl diphosphate. trans,trans-Farnesyl diphosphate + Isopentenyl diphosphate <=> Diphosphate + Geranylgeranyl diphosphate (R02061, EC 2.5.1.29). Catalysed by geranylgeranyl diphosphate synthase, type III: qm.

## Further reactions
- trans,trans-Farnesyl diphosphate => ditrans,polycis-Polyprenyl diphosphate. trans,trans-Farnesyl diphosphate + n Isopentenyl diphosphate <=> ditrans,polycis-Polyprenyl diphosphate + n Diphosphate (R05556, EC 2.5.1.87). Catalysed by ditrans,polycis-polyprenyl diphosphate synthase: Dhdds (109042179); dehydrodolichyl diphosphate syntase complex subunit NUS1: 109040891.
- (2E,6E)-Farnesol <=> 2-trans,6-trans-Farnesal. (2E,6E)-Farnesol + NADP+ <=> 2-trans,6-trans-Farnesal + NADPH + H+ (R03264, EC 1.1.1.216). Catalysed by NADP+-dependent farnesol dehydrogenase: 109032727, 109037418.
- trans,trans-Farnesyl diphosphate => all-trans-Decaprenyl diphosphate. trans,trans-Farnesyl diphosphate + 7 Isopentenyl diphosphate <=> all-trans-Decaprenyl diphosphate + 7 Diphosphate (R09249, EC 2.5.1.91). Catalysed by decaprenyl-diphosphate synthase subunit 1: qless (109042586); decaprenyl-diphosphate synthase subunit 2: Pdss2 (109032379).
- trans,trans-Farnesyl diphosphate => S-Farnesyl protein. trans,trans-Farnesyl diphosphate + Protein-cysteine <=> S-Farnesyl protein + Diphosphate (R09844, EC 2.5.1.58). Catalysed by protein farnesyltransferase subunit beta: Fntb (109044375); protein farnesyltransferase/geranylgeranyltransferase type-1 subunit alpha: Fnta (109043710).
- S-Farnesyl protein => Protein C-terminal S-farnesyl-L-cysteine. S-Farnesyl protein + H2O <=> Protein C-terminal S-farnesyl-L-cysteine + Peptide (R09845, EC 3.4.24.84). Catalysed by STE24 endopeptidase: 109034197; intramembrane prenyl-peptidase: Sras (109041411).
- Protein C-terminal S-farnesyl-L-cysteine => Protein C-terminal S-farnesyl-L-cysteine methyl ester. S-Adenosyl-L-methionine + Protein C-terminal S-farnesyl-L-cysteine <=> S-Adenosyl-L-homocysteine + Protein C-terminal S-farnesyl-L-cysteine methyl ester (R04496, EC 2.1.1.100). Catalysed by protein-S-isoprenylcysteine O-methyltransferase: Icmt (109038542).
- Farnesylcysteine => 2-trans,6-trans-Farnesal. Farnesylcysteine + Oxygen + H2O <=> 2-trans,6-trans-Farnesal + L-Cysteine + Hydrogen peroxide (R09562, EC 1.8.3.5, 1.8.3.6). Catalysed by prenylcysteine oxidase / farnesylcysteine lyase: 109031110.

This pathway is Terpenoid backbone biosynthesis - Bemisia tabaci (sweet potato whitefly).
KEGG pathway btab00900
Class: Metabolism > Metabolism of terpenoids and polyketides

## Modules complete in this genome
- C10-C20 isoprenoid biosynthesis, non-plant eukaryotes (M00367)
- C5 isoprenoid biosynthesis, mevalonate pathway (M00095)
